S-adenosylmethioninamine biosynthesis in Mixta intestinalis

Class: Amine and polyamine biosynthesis. Proteins placed by automatic annotation (unreviewed entries).

Sub-pathway: S-adenosylmethioninamine from S-adenosyl-L-methionine
Step 1 of 1: adenosylmethionine decarboxylase (EC 4.1.1.50). Genes: speD (C7M51_00085, A0A6P1PUU3)
  S-adenosyl-L-methionine + H(+) = S-adenosyl 3-(methylsulfanyl)propylamine + CO2 [RHEA:15981]
